Oxidative phosphorylation in Sphingomonas cavernae

Class: Energy metabolism. Proteins placed by automatic annotation (unreviewed entries).

Member: cytochrome-c oxidase (EC 7.1.1.9). Genes: ctaD (D3876_04320, A0A418WQM3)
  4 Fe(II)-[cytochrome c] + O2 + 8 H(+)(in) = 4 Fe(III)-[cytochrome c] + 2 H2O + 4 H(+)(out) [RHEA:11436]
